Vesicle trafficking > post-Golgi trafficking > target membrane fusion > membrane fusion complexes > Qbc-type SNARE components > SNAP25-group component
Durio zibethinus, MapMan bin assignment (PLAZA 5.0)

Identifier: 22.3.5.1.3.1
Parent bin: Vesicle trafficking > post-Golgi trafficking > target membrane fusion > membrane fusion complexes > Qbc-type SNARE components

Genes assigned to this bin (5):
Duzib084G0310 Duzib068G1303 Duzib268G0259 Duzib205G1803 Duzib248G0363
